MapMan bin: Photosynthesis > photophosphorylation > photosystem I > PS-I complex > component PsaD
Species: Erigeron canadensis
Database: MapMan bin assignment (PLAZA 5.0)
Identifier: 1.1.4.2.4
Parent bin: Photosynthesis > photophosphorylation > photosystem I > PS-I complex

Genes assigned to this bin (1):
- ECA246G4948
